DNA damage response > homologous recombination repair (HR) > BRCA1-BARD1 DNA-damage response heterodimer
Solanum lycopersicum, MapMan bin assignment (PLAZA 5.0)

Identifier: 14.3.1
Parent bin: DNA damage response > homologous recombination repair (HR)
Child terms with annotated genes: DNA damage response > homologous recombination repair (HR) > BRCA1-BARD1 DNA-damage response heterodimer > component BRCA1/BARD1 (6)

DNA damage response > homologous recombination repair (HR) > BRCA1-BARD1 DNA-damage response heterodimer > component BRCA1/BARD1 (6):
Solyc09g066080.3, LOC101247940, Solyc12g041980.3, Solyc12g042000.3, LOC101256776, LOC101264126
